Oxidative phosphorylation in Metarhizium rileyi

Class: Energy metabolism. Proteins placed by automatic annotation (unreviewed entries).

Other members. Genes: NOR_08147 (A0A166RYM0), NOR_07005 (A0A166Z7G5), NOR_05907 (A0A167BRS6), NOR_03743 (A0A167FA88)
